PGRMC1
Organism: Homo sapiens

Predicted complexes listed under this subunit:
PGRMC1, B3GNT3 [hu.MAP2]
PGRMC1, CYP1A2, CYP2B6 [hu.MAP3]
PGRMC1, C6orf120, B3GNT3 [hu.MAP2]
PGRMC1, CYP2B6, PTPRCAP, CYP2U1 [hu.MAP3]